One subsystem of EMBL GEMs Sodalis praecaptivus HS1, a genome-scale metabolic model of Sodalis praecaptivus HS1: 3 reactions and 1 gene.
The model file names no subsystems; reactions are grouped by the subsystem or pathway that their identifiers have in BiGG, VMH, KEGG or MetaCyc, so a group may be only a fragment of its pathway.

1. Nicotinamide ribonucleotide phosphohydrolase, EC 3.1.3.5
   H2O + NMN → Phosphate + N Ribosylnicotinamide C11H15N2O5  (cytosol)
   Genes: WP_025422937.1

2. Nucleotide phosphatase, EC 2.4.2.1
   H+ + Nicotinate + Alpha-D-Ribose 1-phosphate → Phosphate + Nicotinate D-ribonucleoside  (cytosol)

3. Nicotinate D-ribonucleotide synthase (ATP), EC 2.7.1.173
   ATP + Nicotinate D-ribonucleoside → ADP + H+ + Nicotinate D-ribonucleotide  (cytosol)
   Genes: WP_025422937.1

Subsystem: NAD Metabolism